L-valine biosynthesis in Rudaeicoccus suwonensis

Class: Amino-acid biosynthesis. Proteins placed by automatic annotation (unreviewed entries).

Sub-pathway: L-valine from pyruvate
Step 1 of 4: acetolactate synthase (EC 2.2.1.6). Genes: BKA23_3235 (A0A561DWW6), BKA23_3234 (A0A561DWY2)
  2 pyruvate + H(+) = (2S)-2-acetolactate + CO2 [RHEA:25249]
Step 2 of 4: ketol-acid reductoisomerase (NADP(+)) (EC 1.1.1.86); ketol-acid reductoisomerase [NAD(P)(+)] (EC 1.1.1.383). Genes: ilvC (BKA23_3233, A0A561DWZ9)
  (2R)-2,3-dihydroxy-3-methylbutanoate + NADP(+) = (2S)-2-acetolactate + NADPH + H(+) [RHEA:22068]
  (2R,3R)-2,3-dihydroxy-3-methylpentanoate + NADP(+) = (S)-2-ethyl-2-hydroxy-3-oxobutanoate + NADPH + H(+) [RHEA:13493]
Step 3 of 4: dihydroxy-acid dehydratase (EC 4.2.1.9). Genes: ilvD (BKA23_3263, A0A561DX30)
  (2R,3R)-2,3-dihydroxy-3-methylpentanoate = (S)-3-methyl-2-oxopentanoate + H2O [RHEA:27694]
  (2R)-2,3-dihydroxy-3-methylbutanoate = 3-methyl-2-oxobutanoate + H2O [RHEA:24809]
Step 4 of 4: branched-chain-amino-acid transaminase (EC 2.6.1.42). Genes: BKA23_3230 (A0A561DWY3)
  L-valine + 2-oxoglutarate = 3-methyl-2-oxobutanoate + L-glutamate [RHEA:24813]
  L-leucine + 2-oxoglutarate = 4-methyl-2-oxopentanoate + L-glutamate [RHEA:18321]
  L-isoleucine + 2-oxoglutarate = (S)-3-methyl-2-oxopentanoate + L-glutamate [RHEA:24801]
